protein > synthesis > ribosomal protein > eukaryotic > 60S subunit > P1
Eucalyptus grandis, MapMan bin assignment (MapMan 3, Phytozome 201)

Identifier: 29.2.1.2.2.81
Parent bin: protein > synthesis > ribosomal protein > eukaryotic > 60S subunit

Genes assigned to this bin (2):
- LOC104437298 (60S acidic ribosomal protein P1)
- LOC104443735 (60S acidic ribosomal protein P1)
